Organism: Helianthus annuus
Source: MapMan bin assignment (PLAZA 5.0)

Genes assigned to this bin (2):
- HanXRQChr15g0496421
- HanXRQChr10g0290101

MapMan bin: Secondary metabolism > terpenoids > cycloartenol biosynthesis > squalene synthase
Identifier: 9.1.5.1
Parent bin: Secondary metabolism > terpenoids > cycloartenol biosynthesis
